Pentose and glucuronate interconversion in Rhodoplanes roseus

Class: Carbohydrate metabolism. Proteins placed by automatic annotation (unreviewed entries).

Member: mannonate dehydratase (EC 4.2.1.8). Genes: CH341_25815 (A0A327KLT0)
  D-mannonate = 2-dehydro-3-deoxy-D-gluconate + H2O [RHEA:20097]
